Pathway: Folate transport and metabolism - Frankia alni
KEGG pathway fal04981
Organism: Frankia alni (Prokaryotes > Bacteria > Actinomycetota > Frankia)
Projected from a reference pathway through KEGG orthologs, so not all of it need apply to this organism.
Class: Organismal Systems > Digestive system

Genes
  FRAAL6398: Putative ligase (partial match) [K01934; EC 6.3.3.2]
  glyA (FRAAL1125): serine hydroxymethyltransferase [K00600; EC 2.1.2.1]
  glyA (FRAAL5942): serine hydroxymethyltransferase [K00600; EC 2.1.2.1]
  metH (FRAAL0172): B12-dependent homocysteine-N5-methyltetrahydrofolate transmethylase [K00548; EC 2.1.1.13]
